MapMan bin: Lipid metabolism > phytosterol biosynthesis > phytosterol glycosylation
Species: Zoysia japonica ssp. nagirizaki
Database: MapMan bin assignment (PLAZA 5.0)
Identifier: 5.5.3
Parent bin: Lipid metabolism > phytosterol biosynthesis
Child terms with annotated genes: Lipid metabolism > phytosterol biosynthesis > phytosterol glycosylation > UDP-glucose:sterol glucosyltransferase (2)

Lipid metabolism > phytosterol biosynthesis > phytosterol glycosylation > UDP-glucose:sterol glucosyltransferase (2):
Zjn_sc00009.1.g05300.1.am.mkhc, Zjn_sc00057.1.g00640.1.sm.mkhc
